MapMan bin: RNA processing > pre-mRNA splicing > U2-type-intron-specific major spliceosome > U2 small nuclear ribonucleoprotein particle (snRNP) > splicing factor 3A complex
Species: Malus domestica
Database: MapMan bin assignment (PLAZA 5.0)
Identifier: 16.2.1.2.3
Parent bin: RNA processing > pre-mRNA splicing > U2-type-intron-specific major spliceosome > U2 small nuclear ribonucleoprotein particle (snRNP)
Child terms with annotated genes: RNA processing > pre-mRNA splicing > U2-type-intron-specific major spliceosome > U2 small nuclear ribonucleoprotein particle (snRNP) > splicing factor 3A complex > component SF3A1 (4); RNA processing > pre-mRNA splicing > U2-type-intron-specific major spliceosome > U2 small nuclear ribonucleoprotein particle (snRNP) > splicing factor 3A complex > component SF3A2 (2); RNA processing > pre-mRNA splicing > U2-type-intron-specific major spliceosome > U2 small nuclear ribonucleoprotein particle (snRNP) > splicing factor 3A complex > component SF3A3 (2)

RNA processing > pre-mRNA splicing > U2-type-intron-specific major spliceosome > U2 small nuclear ribonucleoprotein particle (snRNP) > splicing factor 3A complex > component SF3A1 (4):
- MD05G1356100
- MD10G1329300
- MD13G1244100
- MD16G1250800

RNA processing > pre-mRNA splicing > U2-type-intron-specific major spliceosome > U2 small nuclear ribonucleoprotein particle (snRNP) > splicing factor 3A complex > component SF3A2 (2):
MD04G1088800, MD12G1106500

RNA processing > pre-mRNA splicing > U2-type-intron-specific major spliceosome > U2 small nuclear ribonucleoprotein particle (snRNP) > splicing factor 3A complex > component SF3A3 (2):
- MD07G1290300
- MD01G1219700
